Organism: Homo sapiens

Components:
- DPPA5 (Developmental pluripotency-associated 5 protein, UniProt A6NC42)
- FAM110B (Protein FAM110B, UniProt Q8TC76)

hu.MAP: huMAP3_01208.1
Evidence: machine learning method evidence used in automatic assertion (ECO:0008004)

Complex: Predicted complex DPPA5-FAM110B
Complex Portal accession: CPX-23944